Path2Models BMID000000141105: beta-Alanine metabolism
Organism: Trichophyton verrucosum (strain HKI 0517)
12 reactions and 13 genes.
The model assigns no subsystems; reactions are grouped by the KEGG pathway of their KEGG reaction, so a group may be only a fragment of its pathway. Arrows are two-way because the pipeline did not curate directions.

1. 4-aminobutanal:NAD+ 1-oxidoreductase (MNXR337_i), EC 1.2.1.-, 1.2.1.19, 1.2.1.3
   H2O + 4-ammoniobutanal + NAD(+) <=> 2 H(+) + NADH(2-) + 4-aminobutanoate  (intracellular)
   Genes: TRV_03424

2. 3-Oxopropanoate:NAD+ oxidoreductase (decarboxylating, CoA-acetylating) (MNXR3607_i), EC 1.2.1.-, 1.2.1.18, 1.2.1.27
   CoA + 3-oxopropanoate + NAD(+) <=> NADH(2-) + CO(2) + acetyl-CoA(4-)  (intracellular)
   Genes: TRV_01646

3. 3-Oxopropanoate:NADP+ oxidoreductase (decarboxylating, CoA-acetylating) (MNXR5704_i), EC 1.2.1.-, 1.2.1.18
   CO(2) + acetyl-CoA(4-) + NADPH <=> CoA + 3-oxopropanoate + NADP(+)  (intracellular)
   Genes: TRV_01646

4. beta-alanine:2-oxoglutarate aminotransferase (MNXR32735_i), EC 2.6.1.19, 2.6.1.55
   3-oxopropanoate + L-glutamate <=> beta-alanine zwitterion + 2-oxoglutarate  (intracellular)
   Genes: TRV_04898

5. L-aspartate 1-carboxy-lyase (beta-alanine-forming) (MNXR855_i), EC 4.1.1.11, 4.1.1.15
   H(+) + L-aspartate(1-) <=> CO(2) + beta-alanine zwitterion  (intracellular)
   Genes: TRV_03860 or TRV_05598

6. 3-aminopropanal:NAD+ oxidoreductase (MNXR938_i), EC 1.2.1.-, 1.2.1.19, 1.2.1.3, 1.2.1.5, 1.2.1.8
   H2O + 3-ammoniopropanal + NAD(+) <=> 2 H(+) + NADH(2-) + beta-alanine zwitterion  (intracellular)
   Genes: TRV_03424 or TRV_00129

7. L-Alanine:3-oxopropanoate aminotransferase (MNXR738_i), EC 2.6.1.18
   3-oxopropanoate + L-alanine zwitterion <=> beta-alanine zwitterion + pyruvate  (intracellular)
   Genes: TRV_04898

8. S-adenosylmethioninamine:spermidine 3-aminopropyltransferase (MNXR4895_i), EC 2.5.1.16, 2.5.1.22
   H(+) + 5'-S-methyl-5'-thioadenosine + spermine(4+) <=> spermidine(3+) + S-adenosylmethioninaminium  (intracellular)
   Genes: TRV_01334

9. Propanoyl-CoA:(acceptor) 2,3-oxidoreductase (MNXR55842_i), EC 1.3.8.7, 1.3.99.3
   H(+) + propionyl-CoA(4-) + FAD <=> H(+) + FADH2 + acryloyl-CoA(4-)  (intracellular)
   Genes: TRV_04244 or TRV_04856

10. 3-Hydroxypropionyl-CoA hydro-lyase (MNXR4458_i), EC 4.2.1.116, 4.2.1.17
   H2O + acryloyl-CoA(4-) <=> 3-hydroxypropanoyl-CoA(4-)  (intracellular)
   Genes: TRV_06208

11. R03158 (MNXR160_i), EC 3.1.2.4
   H(+) + CoA + 3-hydroxypropanoate <=> 3-hydroxypropanoyl-CoA(4-) + H2O  (intracellular)
   Genes: TRV_02881

12. primary-amine oxidase (MNXR17_i), EC 1.4.3.21, 1.4.3.22, 1.4.3.6
   H2O + propane-1,3-diamine + dioxygen <=> NH4(+) + hydrogen peroxide + 3-ammoniopropanal  (intracellular)
   Genes: TRV_05381 or TRV_07431